Protein ubiquitination in Gongylonema pulchrum

Class: Protein modification. Proteins placed by automatic annotation (unreviewed entries).

Other members. Genes: GPUH_LOCUS6233 (A0A183DBZ2), GPUH_LOCUS6827 (A0A183DDN7), GPUH_LOCUS8040 (A0A183DH49), GPUH_LOCUS10235 (A0A183DNE4), GPUH_LOCUS10488 (A0A183DP47), GPUH_LOCUS11873 (A0A183DT32), GPUH_LOCUS11874 (A0A183DT33), GPUH_LOCUS12556 (A0A183DV15), GPUH_LOCUS13158 (A0A183DWR7), GPUH_LOCUS13413 (A0A183DXH3), GPUH_LOCUS14984 (A0A183E1Z5), GPUH_LOCUS15379 (A0A183E338), GPUH_LOCUS15390 (A0A183E349), GPUH_LOCUS15878 (A0A183E4I7), GPUH_LOCUS16065 (A0A183E524), GPUH_LOCUS17288 (A0A183E8J7), GPUH_LOCUS17454 (A0A183E912), GPUH_LOCUS18556 (A0A183EC66), GPUH_LOCUS19510 (A0A183EEW8), GPUH_LOCUS20438 (A0A183EHJ4), GPUH_LOCUS20944 (A0A183EJ06), GPUH_LOCUS21694 (A0A183EL53), GPUH_LOCUS22112 (A0A183EMC1), GPUH_LOCUS22249 (A0A183EMQ9), GPUH_LOCUS23465 (A0A183ER74), GPUH_LOCUS3829 (A0A3P6PMM8), GPUH_LOCUS2623 (A0A3P6PTB2), GPUH_LOCUS3223 (A0A3P6Q828), GPUH_LOCUS4445 (A0A3P6Q8U8), GPUH_LOCUS8409 (A0A3P6RKC4), GPUH_LOCUS9964 (A0A3P6SW24), GPUH_LOCUS12498 (A0A3P7LTX4), GPUH_LOCUS14687 (A0A3P7M5F0), GPUH_LOCUS16715 (A0A3P7MFY5), GPUH_LOCUS11956 (A0A3P7MNG9), GPUH_LOCUS19900 (A0A3P7NCS9), GPUH_LOCUS18828 (A0A3P7NPT7), GPUH_LOCUS26180 (A0A3P7NQT2), GPUH_LOCUS25436 (A0A3P7NT68), GPUH_LOCUS27154 (A0A3P7PJ40), GPUH_LOCUS11871 (A0A3P7PMD1), GPUH_LOCUS20665 (A0A3P7R025), GPUH_LOCUS23893 (A0A3P7RF48), GPUH_LOCUS23193 (A0A3P7RK78), GPUH_LOCUS24492 (A0A3P7RQ37), GPUH_LOCUS25611 (A0A3P7RUB4)
